A KEGG organism pathway
Organism: Podospora pseudopauciseta (Eukaryotes > Fungi > Ascomycetes > Sordariomycetes)
Genes are placed on KEGG's reference pathway by orthology. The organism may not use every step.
Only part of this genome's gene assignments is listed here.

[Reaction sequence 1 (genes listed for only part of it)]
Step 1: GTP => 2,5-Diamino-6-(5-phospho-D-ribosylamino)pyrimidin-4(3H)-one. GTP + 4 H2O <=> Formate + 2,5-Diamino-6-(5-phospho-D-ribosylamino)pyrimidin-4(3H)-one + 2 Orthophosphate (R00425, EC 3.5.4.25). Catalysed by GTP cyclohydrolase II: RIB1 (QC763_213810).
Step 2: 2,5-Diamino-6-(5-phospho-D-ribosylamino)pyrimidin-4(3H)-one => 2,5-Diamino-6-(5-phospho-D-ribitylamino)pyrimidin-4(3H)-one. 2,5-Diamino-6-(5-phospho-D-ribosylamino)pyrimidin-4(3H)-one + NADH + H+ <=> 2,5-Diamino-6-(5-phospho-D-ribitylamino)pyrimidin-4(3H)-one + NAD+ (R09375, EC 1.1.1.302). Catalysed by 2,5-diamino-6-(ribosylamino)-4(3H)-pyrimidinone 5'-phosphate reductase: RIB7 (QC763_603110). Alternatively: 2,5-Diamino-6-(5-phospho-D-ribosylamino)pyrimidin-4(3H)-one + NADPH + H+ <=> 2,5-Diamino-6-(5-phospho-D-ribitylamino)pyrimidin-4(3H)-one + NADP+ (R09376, EC 1.1.1.302). Catalysed by 2,5-diamino-6-(ribosylamino)-4(3H)-pyrimidinone 5'-phosphate reductase: RIB7.
Step 3: 2,5-Diamino-6-(5-phospho-D-ribitylamino)pyrimidin-4(3H)-one => 5-Amino-6-(5'-phospho-D-ribitylamino)uracil. Reaction R09377.
Step 4: 5-Amino-6-(5'-phospho-D-ribitylamino)uracil => 5-Amino-6-(1-D-ribitylamino)uracil. Reaction R07280.
Step 5: New starting compound: D-Ribulose 5-phosphate => L-3,4-Dihydroxybutan-2-one 4-phosphate. D-Ribulose 5-phosphate <=> L-3,4-Dihydroxybutan-2-one 4-phosphate + Formate (R07281, EC 4.1.99.12). Catalysed by 3,4-dihydroxy 2-butanone 4-phosphate synthase: RIB3 (QC763_406910).
Step 6: 5-Amino-6-(1-D-ribitylamino)uracil + L-3,4-Dihydroxybutan-2-one 4-phosphate => 6,7-Dimethyl-8-(D-ribityl)lumazine. 5-Amino-6-(1-D-ribitylamino)uracil + L-3,4-Dihydroxybutan-2-one 4-phosphate <=> 6,7-Dimethyl-8-(D-ribityl)lumazine + 2 H2O + Orthophosphate (R04457, EC 2.5.1.78). Catalysed by 6,7-dimethyl-8-ribityllumazine synthase: RIB4 (QC763_114060).
Step 7: 6,7-Dimethyl-8-(D-ribityl)lumazine => Riboflavin. 2 6,7-Dimethyl-8-(D-ribityl)lumazine <=> Riboflavin + 5-Amino-6-(1-D-ribitylamino)uracil (R00066, EC 2.5.1.9). Catalysed by riboflavin synthase: RIB5 (QC763_109820).
Step 8: Riboflavin => FMN. ATP + Riboflavin <=> ADP + FMN (R00549, EC 2.7.1.26). Catalysed by riboflavin kinase: FMN1 (QC763_408765).
Step 9: FMN => FAD. ATP + FMN <=> Diphosphate + FAD (R00161, EC 2.7.7.2). Catalysed by FAD synthetase: FAD1 (QC763_711650).

[Further reactions]
* FMN => Riboflavin. FMN + H2O <=> Riboflavin + Orthophosphate (R00548, EC 3.1.3.2). Catalysed by acid phosphatase: QC763_709920; low molecular weight phosphotyrosine protein phosphatase: stp1 (QC763_213330).
* Dimethylallyl diphosphate => Dimethylallyl phosphate. Dimethylallyl diphosphate + H2O <=> Dimethylallyl phosphate + Orthophosphate (R12896, EC 3.6.1.-). Catalysed by ADP-ribose diphosphatase: YSA1_1 (QC763_115650), YSA1_2 (QC763_401650), QC763_703780.

This pathway is Riboflavin metabolism - Podospora pseudopauciseta.
KEGG pathway ppsp00740
Class: Metabolism > Metabolism of cofactors and vitamins
